A KEGG organism pathway
Organism: Chryseobacterium wangxinyae (Prokaryotes > Bacteria > Bacteroidota > Chryseobacterium)
Genes are placed on KEGG's reference pathway by orthology. The organism may not use every step.
Only part of this genome's gene assignments is listed here.

## Reactions
- Itaconate <=> Itaconyl-CoA. ATP + Itaconate + CoA <=> ADP + Orthophosphate + Itaconyl-CoA (R02404, EC 6.2.1.5). Catalysed by succinyl-CoA synthetase alpha subunit: sucD (PGH12_08030).

Name of this pathway: C5-Branched dibasic acid metabolism - Chryseobacterium wangxinyae
KEGG pathway cwg00660
Class: Metabolism > Carbohydrate metabolism
